Organism: Amycolatopsis panacis. Proteins placed by automatic annotation (unreviewed entries).

Sub-pathway: L-kynurenine from L-tryptophan
Step 1 of 2: tryptophan 2,3-dioxygenase (EC 1.13.11.11). Genes: kynA (D5S19_10740, A0A419I679)
  L-tryptophan + O2 = N-formyl-L-kynurenine [RHEA:24536]

Pathway: L-tryptophan degradation via kynurenine pathway (amino-acid degradation) in Amycolatopsis panacis.
